Organism: Oryza australiensis

Inferred computationally, by protein orthology, from the curated rice pathway; names of forms and residue numbers follow that pathway's proteins.

Steps (the source gives no order):

Step 1. 2-dehydro-3-deoxyphosphooctonate aldolase
D-arabinose 5-phosphate + H2O + PEP => 3-deoxy-D-manno-octulosonate 8-P + Pi
Location: cytosol
Enzyme or catalyst: Homologues of 2-dehydro-3-deoxyphosphooctonate aldolase (LOC_OS12G10784.1), 3-deoxy-8-phosphooctulonate synthase activity (EC 2.5.1.55)
Where:
  D-arabinose 5-phosphate = aldehydo-D-arabinose 5-phosphate
  PEP = phosphonatoenolpyruvate
  3-deoxy-D-manno-octulosonate 8-P = 8-phospho-3-deoxy-D-manno-oct-2-ulosonic acid
  Homologues of 2-dehydro-3-deoxyphosphooctonate aldolase (LOC_OS12G10784.1) = any of AuLcomp22528_c0_seq1, AuLcomp22538_c0_seq1

Step 2. 3-deoxy-manno-octulosonate cytidylyltransferase
3-deoxy-D-manno-octulosonate + CTP => CMP-3-deoxy-D-manno-octulosonate + PPi
Location: cytosol
Enzyme or catalyst: Homologues of 3-deoxy-manno-octulosonate cytidylyltransferase (LOC_OS05G48750.1), 3-deoxy-manno-octulosonate cytidylyltransferase activity (EC 2.7.7.38)
Where:
  3-deoxy-D-manno-octulosonate = keto-3-deoxy-D-manno-octulosonic acid
  CMP-3-deoxy-D-manno-octulosonate = CMP-3-deoxy-alpha-D-manno-octulosonic acid
  Homologues of 3-deoxy-manno-octulosonate cytidylyltransferase (LOC_OS05G48750.1) = any of AuLcomp2266_c0_seq1, AuLcomp2267_c0_seq1

Members (4): AuLcomp22528_c0_seq1, AuLcomp22538_c0_seq1, AuLcomp2266_c0_seq1, AuLcomp2267_c0_seq1

Name of the pathway: CMP-KDO biosynthesis II (from D-arabinose 5-phosphate)
Plant Reactome R-OAU-1119532; GO: purine deoxyribonucleotide biosynthetic process (GO:0009153)

Part of: Carbohydrate metabolism